Organism: Neisseria brasiliensis. Proteins placed by automatic annotation (unreviewed entries).

Sub-pathway: L-cysteine from L-serine
Step 1 of 2: serine O-acetyltransferase (EC 2.3.1.30). Genes: cysE (GJU80_03785, A0A7X2GZ29)
  L-serine + acetyl-CoA = O-acetyl-L-serine + CoA [RHEA:24560]
Step 2 of 2: cysteine synthase (EC 2.5.1.47). Genes: cysK (GJU80_01905, A0A5Q3S1A6)
  O-acetyl-L-serine + hydrogen sulfide = L-cysteine + acetate [RHEA:14829]

Pathway: L-cysteine biosynthesis (amino-acid biosynthesis) in Neisseria brasiliensis.
